Pathway: Toluene degradation - Agrobacterium salinitolerans
KEGG pathway asal00623
Organism: Agrobacterium salinitolerans (Prokaryotes > Bacteria > Alphaproteobacteria > Agrobacterium)
Projected from a reference pathway through KEGG orthologs, so not all of it need apply to this organism.
Only part of this genome's gene assignments is listed here.
Class: Metabolism > Xenobiotics biodegradation and metabolism

## Reactions
  2-Chloro-5-methylmaleylacetate => 5-Methylmaleylacetate. 2-Chloro-5-methylmaleylacetate + NADH + H+ <=> 5-Methylmaleylacetate + NAD+ + Hydrochloric acid (R09223, EC 1.3.1.32). Catalysed by maleylacetate reductase: CFBP5507_11355.
  5-Methylmaleylacetate => 2-Methyl-3-oxoadipate. 5-Methylmaleylacetate + NADH + H+ <=> 2-Methyl-3-oxoadipate + NAD+ (R09224, EC 1.3.1.32). Catalysed by maleylacetate reductase: CFBP5507_11355.
